A KEGG organism pathway
Organism: Moraxella canis (Prokaryotes > Bacteria > other Gammaproteobacteria > Moraxella)
Derived from the reference map by orthology, which does not show that the pathway is active here.
Only part of this genome's gene assignments is listed here.

[Genes]
ligA (U0021_03995): DNA ligase (NAD+) [K01972; EC 6.5.1.2]
dnaB (U0021_00635): replicative DNA helicase [K02314; EC 5.6.2.3]
polA (U0021_03780): DNA polymerase I [K02335; EC 2.7.7.7]
dnaE (U0021_01340): DNA polymerase III subunit alpha [K02337; EC 2.7.7.7]
dnaN (U0021_04930): DNA polymerase III subunit beta [K02338; EC 2.7.7.7]
holA (U0021_01925): DNA polymerase III subunit delta [K02340; EC 2.7.7.7]
U0021_09515: DNA polymerase III subunit delta' [K02341; EC 2.7.7.7]
dnaX (U0021_00525): DNA polymerase III subunit gamma/tau [K02343; EC 2.7.7.7]
ssb (U0021_05735): single-strand DNA-binding protein [K03111]

Name of this pathway: DNA replication - Moraxella canis
KEGG pathway mcah03030
Class: Genetic Information Processing > Replication and repair
